Ubiquinone biosynthesis in Horornis vulcanius

Class: Cofactor biosynthesis. Proteins placed by automatic annotation (unreviewed entries).

Member: 4-hydroxybenzoate polyprenyltransferase (EC 2.5.1.39). Genes: Ubiad1 (HORVUL_R01272, A0A7L3M623)
  all-trans-decaprenyl diphosphate + 4-hydroxybenzoate = 4-hydroxy-3-(all-trans-decaprenyl)benzoate + diphosphate [RHEA:44564]
  menadiol + (2E,6E,10E)-geranylgeranyl diphosphate = menaquinol-4 + diphosphate [RHEA:74083]
Other members. Genes: Coq8a (HORVUL_R01941, A0A7L3MBK6), Coq9 (HORVUL_R09664, A0A7L3MHW0)
